A KEGG organism pathway
Organism: Dipodomys spectabilis (banner-tailed kangaroo rat) (Eukaryotes > Animals > Mammals > Rodents)
Derived from the reference map by orthology, which does not show that the pathway is active here.

Interactions and regulation (reference wiring, genes placed by orthology)
- Key: -> activation, -| inhibition, => induced expression, =| repressed expression, --- binding, -+- dissociation, ..> indirect effect, -/- lost interaction, ... state change.
- BGC 945 -| Tyms
- Plevitrexed (INN) -| Tyms
- Talotrexin ammonium (USAN) -| Dhfr/122107843 [DHFR]
- Trimetrexate (USAN/INN) -| Dhfr/122107843 [DHFR]
- Chuk/Ikbkb/Ikbkg -> Nfkb1/Rela (indirect effect)
- Nfkb1/Rela => Tnf; Il1b; 122112101 [IL6]/122112102 [IL6]/122112217 [IL6]

Genes
- 122107843: dihydrofolate reductase-like [K00287; EC 1.5.1.3]
- Dhfr (122117189): dihydrofolate reductase [K00287; EC 1.5.1.3]
- Mtr (122113224): methionine synthase [K00548; EC 2.1.1.13]
- Tyms (122104398): thymidylate synthase [K00560; EC 2.1.1.45]
- Shmt1 (122103227): serine hydroxymethyltransferase, cytosolic [K00600; EC 2.1.2.1]
- Shmt2 (122124166): serine hydroxymethyltransferase, mitochondrial [K00600; EC 2.1.2.1]
- Atic (122107496): bifunctional purine biosynthesis protein ATIC [K00602; EC 2.1.2.3, 3.5.4.10]
- Ggh (122095698): gamma-glutamyl hydrolase [K01307; EC 3.4.19.9]
- Fpgs (122109059): folylpolyglutamate synthase, mitochondrial isoform X1 [K01930; EC 6.3.2.17]
- Nfkb1 (122127164): nuclear factor NF-kappa-B p105 subunit isoform X1 [K02580]
- Tnf (122111281): tumor necrosis factor isoform X1 [K03156]
- Chuk (122115917): inhibitor of nuclear factor kappa-B kinase subunit alpha isoform X1 [K04467; EC 2.7.11.10]
- Il1b (122100606): interleukin-1 beta [K04519]
- Rela (122105094): transcription factor p65 isoform X1 [K04735]
- 122112101: interleukin 6 [K05405]
- 122112102: interleukin 6 [K05405]
- 122112217: interleukin 6 [K05405]
- Abcc1 (122123805): multidrug resistance-associated protein 1 isoform X1 [K05665; EC 7.6.2.3]
- Abcc2 (122115736): ATP-binding cassette sub-family C member 2 isoform X1 [K05666]
- Abcc3 (122103218): ATP-binding cassette sub-family C member 3 isoform X1 [K05667]
- Abcc5 (122125077): multidrug resistance-associated protein 5 isoform X1 [K05668]
- Abcc4 (122110137): ATP-binding cassette sub-family C member 4 [K05673]
- Abcg2 (122097871): broad substrate specificity ATP-binding cassette transporter ABCG2 [K05681]
- Ikbkb (122107663): inhibitor of nuclear factor kappa-B kinase subunit beta isoform X1 [K07209; EC 2.7.11.10]
- Ikbkg (122097005): NF-kappa-B essential modulator isoform X1 [K07210]
- Gart (122114228): trifunctional purine biosynthetic protein adenosine-3 isoform X1 [K11787; EC 6.3.4.13, 2.1.2.2, 6.3.3.1]
- 122115723: folate receptor alpha-like [K13649]
- Folr2 (122115743): folate receptor beta isoform X1 [K13649]
- Slc19a1 (122121132): reduced folate transporter isoform X1 [K14609]
- Slc46a1 (122119295): proton-coupled folate transporter [K14613]
- Mthfr (122121484): methylenetetrahydrofolate reductase isoform X1 [K25004; EC 1.5.1.53]

The pathway described above: Antifolate resistance - Dipodomys spectabilis (banner-tailed kangaroo rat)
KEGG pathway dsp01523
Class: Human Diseases > Drug resistance: antineoplastic
